Gut microbiome atlas model msp_0137: Exchange and demand reactions
Organism: unclassified Prevotella (metagenomic species pangenome msp_0137)
137 reactions.

Boundary reactions, boundary, both ways: Cl-; Cu2+; Mg; Ca2+; H2O; H2; Fe2+; fe3; L-Alanine; L-Arginine; L-Asparagine; L-Aspartate; L-Cysteine; L-Glutamate; L-Glutamine; L-Histidine; L-Isoleucine; L-Leucine; L-Lysine; L-Methionine; L-Phenylalanine; L-Threonine; L-Tryptophan; L-Tyrosine; L-Valine; Glycine; L-Proline; Mn2+; Co2+; Folate; H+; Zn2+; L-Serine.

Boundary reactions, boundary, enters the system: Sulfate; Phosphate; D-Glucose; Adenosine; AMP; Deoxyadenosine; Deoxycytidine; D-Ribose; Heme; HYXN; Inosine; LACT; L-Arabinose; Maltose; Niacin; Pyridoxal; Riboflavin; Sucrose; Uracil; Uridine; PAN; D-Fructose; D-Mannose; L-Rhamnose; beta D-Galactose; Starch; Melibiose.

Boundary reactions, boundary, closed by default: NH3; Nitrite; O2; Amylotriose; BIOT; Cytidine; Cytosine; D-Alanine; Deoxyguanosine; Deoxyinosine; Deoxyuridine; D-Serine; Glycerol; GSH; Guanine; Homocysteine; L-Inositol; Ornithine; PPi; XAN; 5'-Deoxyadenosine; BET; Calomide; Cbl; Citrate; Cys-Gly; Glycolaldehyde; Maltohexaose; Methanol; N-Acetyl-D-glucosamine; PM; Putrescine; Sorbitol; Spermidine; Taurine; Thiamin; Oxidized glutathione; Adenine; Nicotinamide; 4-Hydroxybenzoate; D-Glutamate; Nitrate; N-Acetyl-D-mannosamine; Siroheme; Selenate; Menaquinone 7; 2-Demethylmenaquinone 8; Menaquinone 8; Ubiquinone-8; ABEE; Neu5Ac; Nicotinamide ribonucleotide; 1,2-Diacyl-sn-glycerol dioctadecanoyl; L-Fucose; Arabinan; Amylose; Melitose; H2O2; Sulfite.

Boundary reactions, boundary, leaves the system: Biomass; Butyrate; D-Lactate; Ethanol; Formate; L-Lactate; Propionate; CO2; Acetate; Succinate; (S,S)-2,3-Butanediol; H2S; Acetaldehyde; Choline; Acetoacetate; Fumarate; indol; Isovaleric acid.